Histidine metabolism in Paraburkholderia fungorum
Subsystem of Paraburkholderia_fungorum_MAG_07_testmultiplegenomes (TheMEMOLab/SalmonMicrobialGenomeAtlas_SMGA), a genome-scale metabolic model of Paraburkholderia fungorum. It holds 18 reactions and 44 genes.

reaction | equation | compartment | EC | gene rule | PMID
ATPPRT: ATP phosphoribosyltransferase | ATP + 5-Phospho-alpha-D-ribose 1-diphosphate → Diphosphate + 1-(5-Phosphoribosyl)-ATP | cytosol | 2.4.2.17 | Paraburkholderia_fungorum_MAG_07__testmultiplegenomes.RAST.CDS.4601 or Paraburkholderia_fungorum_MAG_07__testmultiplegenomes.RAST.CDS.6130 | -
PRATPP: phosphoribosyl-ATP pyrophosphatase | Water + 1-(5-Phosphoribosyl)-ATP → proton + Diphosphate + 1-(5-Phosphoribosyl)-AMP | cytosol | 3.6.1.31 | Paraburkholderia_fungorum_MAG_07__testmultiplegenomes.RAST.CDS.6139 | -
PRAMPC: phosphoribosyl-AMP cyclohydrolase | Water + 1-(5-Phosphoribosyl)-AMP → 1-(5-Phosphoribosyl)-5-[(5-phosphoribosylamino)methylideneamino]imidazole-4-carboxamide | cytosol | 3.5.4.19 | Paraburkholderia_fungorum_MAG_07__testmultiplegenomes.RAST.CDS.6138 | -
PRMICI: 1-(5-phosphoribosyl)-5-[(5-phosphoribosylamino)methylideneamino)imidazole-4-carboxamide isomerase | 1-(5-Phosphoribosyl)-5-[(5-phosphoribosylamino)methylideneamino]imidazole-4-carboxamide ⇌ 5-[(5-phospho-1-deoxyribulos-1-ylamino)methylideneamino]-1-(5-phosphoribosyl)imidazole-4-carboxamide | cytosol | 5.3.1.16 | Paraburkholderia_fungorum_MAG_07__testmultiplegenomes.RAST.CDS.6136 | -
IG3PS: Imidazole-glycerol-3-phosphate synthase | L-glutamine + 5-[(5-phospho-1-deoxyribulos-1-ylamino)methylideneamino]-1-(5-phosphoribosyl)imidazole-4-carboxamide → 5-Amino-1-(5-Phospho-D-ribosyl)imidazole-4-carboxamide + D-erythro-1-(Imidazol-4-yl)glycerol 3-phosphate + L-glutamate + proton | cytosol | 2.4.2.-, 4.1.3.-, 4.3.2. | Paraburkholderia_fungorum_MAG_07__testmultiplegenomes.RAST.CDS.6135 or Paraburkholderia_fungorum_MAG_07__testmultiplegenomes.RAST.CDS.6137 | -
IGPDH: imidazoleglycerol-phosphate dehydratase | D-erythro-1-(Imidazol-4-yl)glycerol 3-phosphate → Water + 3-(Imidazol-4-yl)-2-oxopropyl phosphate | cytosol | 4.2.1.19 | Paraburkholderia_fungorum_MAG_07__testmultiplegenomes.RAST.CDS.6133 | -
HSTPTr: Histidinol-phosphate aminotransferase (EC 2.6.1.9) | 2-Oxoglutarate + L-Histidinol phosphate ⇌ L-glutamate + 3-(Imidazol-4-yl)-2-oxopropyl phosphate | cytosol | 2.6.1.9 | (Paraburkholderia_fungorum_MAG_07__testmultiplegenomes.RAST.CDS.6132 or Paraburkholderia_fungorum_MAG_07__testmultiplegenomes.RAST.CDS.5762) and Paraburkholderia_fungorum_MAG_07__testmultiplegenomes.RAST.CDS.9302 | -
NFORGLUAH: Nforglu[c] amidohydrolase | Water + N-Formyl-L-glutamate ⇌ Formate + L-glutamate | cytosol | 3.5.1.68 | Paraburkholderia_fungorum_MAG_07__testmultiplegenomes.RAST.CDS.9076 | -
HISTP: histidinol-phosphatase | Water + L-Histidinol phosphate → L-Histidinol + hydrogenphosphate | cytosol | 3.1.3.15 | Paraburkholderia_fungorum_MAG_07__testmultiplegenomes.RAST.CDS.5992 | -
HISTDOX: L-histidinol:NAD+ oxidoreductase | L-Histidinol + Nicotinamide adenine dinucleotide ⇌ proton + L-Histidinal + Nicotinamide adenine dinucleotide - reduced | cytosol | - | Paraburkholderia_fungorum_MAG_07__testmultiplegenomes.RAST.CDS.6131 | -
HISTLOX: L-histidinal:NAD+ oxidoreductase | Water + L-Histidinal + Nicotinamide adenine dinucleotide → 2 proton + L-histidine + Nicotinamide adenine dinucleotide - reduced | cytosol | - | Paraburkholderia_fungorum_MAG_07__testmultiplegenomes.RAST.CDS.6131 | -
HISD: Histidase | L-histidine → Ammonium + Urocanate | cytosol | - | Paraburkholderia_fungorum_MAG_07__testmultiplegenomes.RAST.CDS.9070 or Paraburkholderia_fungorum_MAG_07__testmultiplegenomes.RAST.CDS.8627 | -
URCN: Urocanase | Water + Urocanate → 4-Imidazolone-5-propanoate | cytosol | 4.2.1.49 | Paraburkholderia_fungorum_MAG_07__testmultiplegenomes.RAST.CDS.9072 | -
IZPN: Imidazolonepropionase | 4-Imidazolone-5-propanoate + Water → N-Formimidoyl-L-glutamate + proton | cytosol | 3.5.2, 3.5.2.7 | Paraburkholderia_fungorum_MAG_07__testmultiplegenomes.RAST.CDS.9074 | -
FGLU: formimidoylglutamase | N-Formimidoyl-L-glutamate + Water + proton → Formamide + L-glutamate | cytosol | 3.5.3.8 | Paraburkholderia_fungorum_MAG_07__testmultiplegenomes.RAST.CDS.981 | -
NFLGLNH: N-Formimino-L-glutamate iminohydrolase | N-Formimidoyl-L-glutamate + Water + proton ⇌ N-Formyl-L-glutamate + Ammonium | cytosol | - | Paraburkholderia_fungorum_MAG_07__testmultiplegenomes.RAST.CDS.9075 | -
IMACTD: Imidazole Acetaldeyde Dehydrogenase | Water + imidazole-4-acetaldehyde + Nicotinamide adenine dinucleotide → 2 proton + imidazol-4-ylacetate + Nicotinamide adenine dinucleotide - reduced | cytosol | 1.2.1.3 | Paraburkholderia_fungorum_MAG_07__testmultiplegenomes.RAST.CDS.7196 or Paraburkholderia_fungorum_MAG_07__testmultiplegenomes.RAST.CDS.1364 or Paraburkholderia_fungorum_MAG_07__testmultiplegenomes.RAST.CDS.8483 or Paraburkholderia_fungorum_MAG_07__testmultiplegenomes.RAST.CDS.4059 or Paraburkholderia_fungorum_MAG_07__testmultiplegenomes.RAST.CDS.3570 or Paraburkholderia_fungorum_MAG_07__testmultiplegenomes.RAST.CDS.5143 or Paraburkholderia_fungorum_MAG_07__testmultiplegenomes.RAST.CDS.3997 or Paraburkholderia_fungorum_MAG_07__testmultiplegenomes.RAST.CDS.292 or Paraburkholderia_fungorum_MAG_07__testmultiplegenomes.RAST.CDS.1179 or Paraburkholderia_fungorum_MAG_07__testmultiplegenomes.RAST.CDS.1781 or Paraburkholderia_fungorum_MAG_07__testmultiplegenomes.RAST.CDS.5439 or Paraburkholderia_fungorum_MAG_07__testmultiplegenomes.RAST.CDS.430 or Paraburkholderia_fungorum_MAG_07__testmultiplegenomes.RAST.CDS.605 or Paraburkholderia_fungorum_MAG_07__testmultiplegenomes.RAST.CDS.5255 or Paraburkholderia_fungorum_MAG_07__testmultiplegenomes.RAST.CDS.891 or Paraburkholderia_fungorum_MAG_07__testmultiplegenomes.RAST.CDS.3781 or Paraburkholderia_fungorum_MAG_07__testmultiplegenomes.RAST.CDS.1558 or Paraburkholderia_fungorum_MAG_07__testmultiplegenomes.RAST.CDS.5454 or Paraburkholderia_fungorum_MAG_07__testmultiplegenomes.RAST.CDS.2887 | -
INHINDH: iad[c] amidohydrolase | Water + Indole-3-acetamide → indole-3-acetate + Ammonium | cytosol | - | (Paraburkholderia_fungorum_MAG_07__testmultiplegenomes.RAST.CDS.9066 or Paraburkholderia_fungorum_MAG_07__testmultiplegenomes.RAST.CDS.4026) or Paraburkholderia_fungorum_MAG_07__testmultiplegenomes.RAST.CDS.2688 or (Paraburkholderia_fungorum_MAG_07__testmultiplegenomes.RAST.CDS.3384 or Paraburkholderia_fungorum_MAG_07__testmultiplegenomes.RAST.CDS.150) | -